A KEGG organism pathway
Organism: Corynebacterium phocae (Prokaryotes > Bacteria > Actinomycetota > Corynebacterium)
Genes are placed on KEGG's reference pathway by orthology. The organism may not use every step.

## Reactions
- L-Alanine <=> D-Alanine (R00401, EC 5.1.1.1). Catalysed by alanine racemase: CPHO_10175.
- D-Alanine => D-Alanyl-D-alanine. ATP + 2 D-Alanine <=> ADP + Orthophosphate + D-Alanyl-D-alanine (R01150, EC 6.3.2.4). Catalysed by D-alanine-D-alanine ligase: CPHO_06640.
- D-Glutamine => D-Glutamate. D-Glutamine + H2O <=> D-Glutamate + Ammonia (R01579, EC 3.5.1.2). Catalysed by glutaminase: CPHO_03000; phosphoribosylformylglycinamidine synthase subunit PurQ / glutaminase: CPHO_02430.
- D-Glutamate => UDP-N-acetylmuramoyl-L-alanyl-D-glutamate. ATP + UDP-N-acetylmuramoyl-L-alanine + D-Glutamate <=> ADP + Orthophosphate + UDP-N-acetylmuramoyl-L-alanyl-D-glutamate (R02783, EC 6.3.2.9). Catalysed by UDP-N-acetylmuramoylalanine--D-glutamate ligase: murD (CPHO_04235).
- L-Glutamate <=> D-Glutamate (R00260, EC 5.1.1.3). Catalysed by glutamate racemase: CPHO_02815.
- LL-2,6-Diaminoheptanedioate <=> meso-2,6-Diaminoheptanedioate (R02735, EC 5.1.1.7). Catalysed by diaminopimelate epimerase: CPHO_05105.
- meso-2,6-Diaminoheptanedioate => L-Lysine. meso-2,6-Diaminoheptanedioate <=> L-Lysine + CO2 (R00451, EC 4.1.1.20). Catalysed by diaminopimelate decarboxylase: CPHO_07640.

The pathway described above: D-Amino acid metabolism - Corynebacterium phocae
KEGG pathway cpho00470
Class: Metabolism > Metabolism of other amino acids
